L-arginine biosynthesis in Flavobacterium restrictum

Class: Amino-acid biosynthesis. Proteins placed by automatic annotation (unreviewed entries).

Sub-pathway: N(2)-acetyl-L-ornithine from L-glutamate
Step 2 of 4: acetylglutamate kinase (EC 2.7.2.8). Genes: argB (FNW21_11370, A0A553E0F1)
  N-acetyl-L-glutamate + ATP = N-acetyl-L-glutamyl 5-phosphate + ADP [RHEA:14629]
Step 3 of 4: N-acetyl-gamma-glutamyl-phosphate reductase (EC 1.2.1.38). Genes: argC (FNW21_11400, A0A553DZZ5)
  N-acetyl-L-glutamate 5-semialdehyde + phosphate + NADP(+) = N-acetyl-L-glutamyl 5-phosphate + NADPH + H(+) [RHEA:21588]

Sub-pathway: carbamoyl phosphate from bicarbonate
Step 1 of 1: carbamoyl-phosphate synthase (glutamine-hydrolyzing) (EC 6.3.5.5). Genes: carA (FNW21_07800, A0A553E4Y8)
  hydrogencarbonate + L-glutamine + 2 ATP + H2O = carbamoyl phosphate + L-glutamate + 2 ADP + phosphate + 2 H(+) [RHEA:18633]
  L-glutamine + H2O = L-glutamate + NH4(+) [RHEA:15889]

Sub-pathway: L-arginine from L-ornithine and carbamoyl phosphate
Step 3 of 3: argininosuccinate lyase (EC 4.3.2.1). Genes: argH (FNW21_11360, A0A553E016)
  2-(N(omega)-L-arginino)succinate = fumarate + L-arginine [RHEA:24020]

Not placed at a step:
Member: N-succinylornithine carbamoyltransferase (EC 2.1.3.11). Genes: argF' (FNW21_11375, A0A553E0I4)
  N(2)-succinyl-L-ornithine + carbamoyl phosphate = N(2)-succinyl-L-citrulline + phosphate + H(+) [RHEA:25884]
Other members. Genes: FNW21_11405 (A0A553E000)
